Organism: Mus musculus (translated from human by orthology)
Modification: phosphorylation

Substrates and sites (the sources may list a subunit or partner of the modifying enzyme):
- Akt1: Ser473 [HPRD, PhosphoSite, phosphoELM]

Enzyme: Pikfyve